Organism: Dioscorea dumetorum
Source: MapMan bin assignment (PLAZA 5.0)

Genes assigned to this bin (6):
DDU359G0035 DDU109G0003 DDU565G0223 DDU109G0008 DDU565G0249 DDU613G0016

MapMan bin: Lipid metabolism > glycerolipid biosynthesis > triacylglycerol > acyl-CoA:diacylglycerol acyltransferase activities > acyl-CoA:diacylglycerol acyltransferase (DGAT2)
Identifier: 5.2.3.1.2
Parent bin: Lipid metabolism > glycerolipid biosynthesis > triacylglycerol > acyl-CoA:diacylglycerol acyltransferase activities
